Propanoyl-CoA degradation in Acuticoccus sediminis

Class: Metabolic intermediate metabolism. Proteins placed by automatic annotation (unreviewed entries).

Sub-pathway: succinyl-CoA from propanoyl-CoA
Step 1 of 3: propionyl-CoA carboxylase (EC 6.4.1.3). Genes: DLJ53_30540 (A0A8B2NGQ1)
  propanoyl-CoA + hydrogencarbonate + ATP = (S)-methylmalonyl-CoA + ADP + phosphate + H(+) [RHEA:23720]
